AMP biosynthesis via salvage pathway in Actinocrispum wychmicini

Class: Purine metabolism. Proteins placed by automatic annotation (unreviewed entries).

Sub-pathway: AMP from ADP
Step 1 of 1: adenylate kinase (EC 2.7.4.3). Genes: adk (EV192_1011153, A0A4R2JXP5)
  AMP + ATP = 2 ADP [RHEA:12973]

Sub-pathway: AMP from adenine
Step 1 of 1: adenine phosphoribosyltransferase (EC 2.4.2.7). Genes: apt (EV192_114201, A0A4R2IVS9)
  AMP + diphosphate = 5-phospho-alpha-D-ribose 1-diphosphate + adenine [RHEA:16609]
